Organism: Apis cerana. Proteins placed by automatic annotation (unreviewed entries).

Member: glycogen(starch) synthase (EC 2.4.1.11). Genes: ACCB10006 (V9II86)
  [(1->4)-alpha-D-glucosyl](n) + UDP-alpha-D-glucose = [(1->4)-alpha-D-glucosyl](n+1) + UDP + H(+) [RHEA:18549]
Member: UTP--glucose-1-phosphate uridylyltransferase (EC 2.7.7.9). Genes: ACCB01385.1 (V9ICG4), ACCB01385.2 (V9IE84)
  alpha-D-glucose 1-phosphate + UTP + H(+) = UDP-alpha-D-glucose + diphosphate [RHEA:19889]

Pathway: glycogen biosynthesis (glycan biosynthesis) in Apis cerana.
